Organism: Fragaria vesca
Source: MapMan bin assignment (PLAZA 5.0)

Genes assigned to this bin (1):
- FvH4_2g41330

MapMan bin: Protein translocation > chloroplast > inner envelope TIC translocation system > redox regulon complex > component Tic55
Identifier: 23.1.3.5.2
Parent bin: Protein translocation > chloroplast > inner envelope TIC translocation system > redox regulon complex
